Pathway: ibandronate pharmacodynamics pathway
Species: Mus musculus
Database: Rat Genome Database Pathway Ontology annotations
Description: The pathway of ibandronate-target interaction and of the biochemical or physiological responses to drug. Ibandronate is a nitrogenous bisphosphonate drug used to treat bone diseases. Genetic variations can cause differences in the response of the organism to the drug.
Identifier: PW:0002002
Parent terms: is a ibandronate drug pathway
Evidence codes: ISO sequence orthology

Genes annotated directly: ISO from SMPDB (22):
Nsdhl Soat1 Lss Hsd17b7 Msmo1 Hmgcs1 Mvd Fdps Pmvk Hmgcr Tm7sf2 Sc5d Dhcr24 Sqle Mvk Ggps1 Cyp51 Ebp Idi1 Fdft1 Lipa Acat2
